MapMan bin: Photosynthesis > photophosphorylation > cytochrome b6/f complex > assembly > CCB cytochrome b6 maturation system (system IV) > assembly factor (CCB4)
Species: Physcomitrium patens
Database: MapMan bin assignment (PLAZA 5.0)
Identifier: 1.1.2.9.1.4
Parent bin: Photosynthesis > photophosphorylation > cytochrome b6/f complex > assembly > CCB cytochrome b6 maturation system (system IV)

Genes assigned to this bin (1):
- LOC112280269 (protein COFACTOR ASSEMBLY OF COMPLEX C SUBUNIT B CCB4, chloroplastic)
